NAD(+) biosynthesis in Sphingomonas xanthus

Class: Cofactor biosynthesis. Proteins placed by automatic annotation (unreviewed entries).

Sub-pathway: iminoaspartate from L-aspartate (oxidase route)
Step 1 of 1: L-aspartate oxidase (EC 1.4.3.16). Genes: nadB (FMM02_05760, A0A516IRJ4)
  L-aspartate + O2 = iminosuccinate + H2O2 [RHEA:25876]

Sub-pathway: quinolinate from L-kynurenine
Step 2 of 3: kynureninase (EC 3.7.1.3). Genes: kynU (FMM02_08530, A0A516ISY5)
  3-hydroxy-L-kynurenine + H2O = 3-hydroxyanthranilate + L-alanine + H(+) [RHEA:25143]
  L-kynurenine + H2O = anthranilate + L-alanine + H(+) [RHEA:16813]

Sub-pathway: quinolinate from iminoaspartate
Step 1 of 1: quinolinate synthase (EC 2.5.1.72). Genes: nadA (FMM02_02605, A0A516IPV1)
  iminosuccinate + dihydroxyacetone phosphate = quinolinate + phosphate + 2 H2O + H(+) [RHEA:25888]

Sub-pathway: nicotinate D-ribonucleotide from quinolinate
Step 1 of 1: nicotinate-nucleotide diphosphorylase (carboxylating) (EC 2.4.2.19). Genes: nadC (FMM02_08945, A0A516IT84)
  nicotinate beta-D-ribonucleotide + CO2 + diphosphate = quinolinate + 5-phospho-alpha-D-ribose 1-diphosphate + 2 H(+) [RHEA:12733]

Sub-pathway: deamido-NAD(+) from nicotinate D-ribonucleotide
Step 1 of 1: nicotinate-nucleotide adenylyltransferase (EC 2.7.7.18). Genes: nadD (FMM02_04275, A0A516IQQ9)
  nicotinate beta-D-ribonucleotide + ATP + H(+) = deamido-NAD(+) + diphosphate [RHEA:22860]

Sub-pathway: NAD(+) from deamido-NAD(+) (L-Gln route)
Step 1 of 1: NAD(+) synthase (glutamine-hydrolyzing) (EC 6.3.5.1). Genes: nadE (FMM02_06185, A0A516IUE6)
  deamido-NAD(+) + L-glutamine + ATP + H2O = L-glutamate + AMP + diphosphate + NAD(+) + H(+) [RHEA:24384]
